A KEGG organism pathway
Organism: Blastomonas fulva (Prokaryotes > Bacteria > Alphaproteobacteria > Blastomonas)
Genes are placed on KEGG's reference pathway by orthology. The organism may not use every step.

Reactions
- Anthraniloyl-CoA => 2-Amino-5-oxocyclohex-1-enecarbonyl-CoA. Anthraniloyl-CoA + Oxygen + 2 NADH + 2 H+ <=> 2-Amino-5-oxocyclohex-1-enecarbonyl-CoA + H2O + 2 NAD+ (R03998, EC 1.14.13.40). Catalysed by anthraniloyl-CoA monooxygenase: B5J99_12515.
- Anthraniloyl-CoA => 2-Amino-5-oxocyclohex-1-enecarbonyl-CoA. Anthraniloyl-CoA + Oxygen + 2 NADPH + 2 H+ <=> 2-Amino-5-oxocyclohex-1-enecarbonyl-CoA + H2O + 2 NADP+ (R03999, EC 1.14.13.40). Catalysed by anthraniloyl-CoA monooxygenase: B5J99_12515.
- Vanillate => 3,4-Dihydroxybenzoate. Vanillate + Oxygen + NADH + H+ <=> 3,4-Dihydroxybenzoate + NAD+ + H2O + Formaldehyde (R05274, EC 1.14.13.82). Catalysed by vanillate monooxygenase: B5J99_08300.
- 3,4-Dihydroxybenzoate => 4-Carboxy-2-hydroxymuconate semialdehyde. 3,4-Dihydroxybenzoate + Oxygen <=> 4-Carboxy-2-hydroxymuconate semialdehyde (R01632, EC 1.13.11.8). Catalysed by protocatechuate 4,5-dioxygenase, alpha chain: B5J99_08410; protocatechuate 4,5-dioxygenase, beta chain: B5J99_08415.
- 4-Hydroxyphenylglyoxylate => 4-Hydroxybenzaldehyde. 4-Hydroxyphenylglyoxylate <=> 4-Hydroxybenzaldehyde + CO2 (R02672, EC 4.1.1.7). Catalysed by benzoylformate decarboxylase: B5J99_08170.
- alpha-Oxo-benzeneacetic acid => Benzaldehyde. alpha-Oxo-benzeneacetic acid <=> Benzaldehyde + CO2 (R01764, EC 4.1.1.7). Catalysed by benzoylformate decarboxylase: B5J99_08170.
- Crotonoyl-CoA => (S)-3-Hydroxybutanoyl-CoA. (S)-3-Hydroxybutanoyl-CoA <=> Crotonoyl-CoA + H2O (R03026, EC 4.2.1.17). Catalysed by enoyl-CoA hydratase: B5J99_16795.
- Thiobenzamide => Thiobenzamide S-oxide. Thiobenzamide + Oxygen + NADPH + H+ <=> Thiobenzamide S-oxide + NADP+ + H2O (R07836, EC 1.14.13.-). Catalysed by monooxygenase: B5J99_01655, B5J99_08800.
- Thiobenzamide S-oxide => Thiobenzamide S,S-dioxide. Thiobenzamide S-oxide + NADPH + H+ + Oxygen <=> Thiobenzamide S,S-dioxide + NADP+ + H2O (R07837, EC 1.14.13.-). Catalysed by monooxygenase: B5J99_01655, B5J99_08800.
- Benzamide => Benzoate. Benzamide + H2O <=> Benzoate + Ammonia (R05590, EC 3.5.1.4). Catalysed by amidase: B5J99_18595.
- 3-O-Methylgallate => 2-Pyrone-4,6-dicarboxylate. 3-O-Methylgallate + Oxygen <=> 2-Pyrone-4,6-dicarboxylate + Methanol (R04280, EC 1.13.11.8). Catalysed by protocatechuate 4,5-dioxygenase, alpha chain: B5J99_08410; protocatechuate 4,5-dioxygenase, beta chain: B5J99_08415.
- 2-Pyrone-4,6-dicarboxylate => (1E)-4-Oxobut-1-ene-1,2,4-tricarboxylate. 2-Pyrone-4,6-dicarboxylate + H2O <=> (1E)-4-Oxobut-1-ene-1,2,4-tricarboxylate (R04277, EC 3.1.1.57). Catalysed by 2-pyrone-4,6-dicarboxylate lactonase: B5J99_08380.
- Gallate => (1E)-4-Oxobut-1-ene-1,2,4-tricarboxylate. Gallate + Oxygen <=> (1E)-4-Oxobut-1-ene-1,2,4-tricarboxylate (R09565, EC 1.13.11.8). Catalysed by protocatechuate 4,5-dioxygenase, alpha chain: B5J99_08410; protocatechuate 4,5-dioxygenase, beta chain: B5J99_08415.
- 3-O-Methylgallate => 4-Carboxy-2-hydroxy-6-methoxy-6-oxohexa-2,4-dienoate. 3-O-Methylgallate + Oxygen <=> 4-Carboxy-2-hydroxy-6-methoxy-6-oxohexa-2,4-dienoate (R09272, EC 1.13.11.8). Catalysed by protocatechuate 4,5-dioxygenase, alpha chain: B5J99_08410; protocatechuate 4,5-dioxygenase, beta chain: B5J99_08415.
- 5-Carboxyvanillic acid => Vanillate. 5-Carboxyvanillic acid <=> Vanillate + CO2 (R09278). Catalysed by 5-carboxyvanillate decarboxylase: B5J99_08270.
- 2-Hydroxy-2-hydropyrone-4,6-dicarboxylate + NAD+ <=> 2-Pyrone-4,6-dicarboxylate + NADH + H+ (R04278, EC 1.1.1.312). Catalysed by 2-hydroxy-4-carboxymuconate semialdehyde hemiacetal dehydrogenase: B5J99_08420.
- 2-Hydroxy-2-hydropyrone-4,6-dicarboxylate + NADP+ <=> 2-Pyrone-4,6-dicarboxylate + NADPH + H+ (R04279, EC 1.1.1.312). Catalysed by 2-hydroxy-4-carboxymuconate semialdehyde hemiacetal dehydrogenase: B5J99_08420.

Other genes on the map
- B5J99_08145: p-hydroxycinnamoyl CoA hydratase/lyase [K18383; EC 4.1.2.61]

The pathway described above: Aminobenzoate degradation - Blastomonas fulva
KEGG pathway bfw00627
Class: Metabolism > Xenobiotics biodegradation and metabolism
